Heme biosynthesis in Methanothermococcus okinawensis IH1

Genome GCF_000179575.2 (Euryarchaeota); 8 of 14 orthologous groups present.

- GlnS, Glutamyl-tRNA synthetase (COG0008; EC 6.1.1.17): METOK_RS05545 (WP_013867239.1, 556 aa)
  tRNA(Glu) + L-glutamate + ATP = L-glutamyl-tRNA(Glu) + AMP + diphosphate
- HemA, Glutamyl-tRNA reductase (COG0373; EC 1.2.1.70): METOK_RS04980 (WP_048057892.1, 389 aa)
  (S)-4-amino-5-oxopentanoate + tRNA(Glu) + NADP(+) = L-glutamyl-tRNA(Glu) + NADPH + H(+)
- HemL, Glutamate-1-semialdehyde aminotransferase (COG0001; EC 5.4.3.8): METOK_RS04250 (WP_083810067.1, 428 aa)
  (S)-4-amino-5-oxopentanoate = 5-aminolevulinate
- HemB, Delta-aminolevulinic acid dehydratase (porphobilinogen synthase) (COG0113; EC 4.2.1.24): METOK_RS02625 (WP_013866694.1, 324 aa)
  2 5-aminolevulinate = porphobilinogen + 2 H2O + H(+)
- HemC, Porphobilinogen deaminase (COG0181; EC 2.5.1.61): METOK_RS03015 (WP_013866758.1, 311 aa)
  4 porphobilinogen + H2O = hydroxymethylbilane + 4 NH4(+)
- HemD, Uroporphyrinogen-III synthase (COG1587; EC 4.2.1.75): METOK_RS07290 (WP_013867580.1, 256 aa)
  hydroxymethylbilane = uroporphyrinogen III + H2O
- FldA, Protoporphyrinogen IX dehydrogenase (menaquionone) (COG0716; EC 1.3.5.3): METOK_RS04925 (WP_013867118.1, 149 aa)
  protoporphyrinogen IX + 3 a quinone = protoporphyrin IX + 3 a quinol
- CysG2, Siroheme synthase (precorrin-2 oxidase/ferrochelatase domain) (COG1648; EC 1.3.1.76): METOK_RS04975 (WP_048058052.1, 206 aa)
  precorrin-2 + NAD(+) = sirohydrochlorin + NADH + 2 H(+)
Not found in this genome: HemE (COG0407), HemF (COG0408), HemN (COG0635), HemY (COG1232), HemJ (COG1981), HemH (COG0276)
